Organism: Triticum dicoccoides
Source: MapMan bin assignment (PLAZA 5.0)

Genes assigned to this bin (4):
LOC119363969, TRIDC3AG065720, LOC119359446, TRIDC3BG074400

MapMan bin: RNA processing > ribonuclease activities > RNA-dependent RNase P complex > component RPP14/POP5
Identifier: 16.6.3.5
Parent bin: RNA processing > ribonuclease activities > RNA-dependent RNase P complex
